# Pyruvate metabolism - Mogibacterium diversum
KEGG pathway mdv00620
Organism: Mogibacterium diversum (Prokaryotes > Bacteria > Clostridia > Mogibacterium)
Derived from the reference map by orthology, which does not show that the pathway is active here.
Class: Metabolism > Carbohydrate metabolism

[Pyruvate oxidation, pyruvate => acetyl-CoA (module M00307, complete in this genome)]
(1) Pyruvate + Thiamin diphosphate => 2-(alpha-Hydroxyethyl)thiamine diphosphate. Reaction R00014. No gene is listed for this step.
(2) 2-(alpha-Hydroxyethyl)thiamine diphosphate + Enzyme N6-(lipoyl)lysine => [Dihydrolipoyllysine-residue acetyltransferase] S-acetyldihydrolipoyllysine + Thiamin diphosphate. Reaction R03270. No gene is listed for this step.
(3) [Dihydrolipoyllysine-residue acetyltransferase] S-acetyldihydrolipoyllysine <=> Acetyl-CoA + Enzyme N6-(dihydrolipoyl)lysine. Reaction R02569. No gene is listed for this step.
Alternative to steps 1-3: Pyruvate => Acetyl-CoA. Pyruvate + CoA + NAD+ <=> Acetyl-CoA + CO2 + NADH + H+ (R00209, EC 1.2.1.104). Catalysed by dihydrolipoyl dehydrogenase: lpdA (C5Q96_07255). Alternatively: 2 Reduced ferredoxin + Acetyl-CoA + CO2 + 2 H+ <=> 2 Oxidized ferredoxin + Pyruvate + CoA (R01196, EC 1.2.7.1, 1.2.7.11). Catalysed by 2-oxoglutarate/2-oxoacid ferredoxin oxidoreductase subunit alpha: C5Q96_00995; 2-oxoglutarate/2-oxoacid ferredoxin oxidoreductase subunit beta: C5Q96_01000; pyruvate-ferredoxin/flavodoxin oxidoreductase: nifJ (C5Q96_02500). Alternatively: Pyruvate + CoA + Oxidized flavodoxin <=> Acetyl-CoA + CO2 + Reduced flavodoxin (R10866, EC 1.2.8.1). Catalysed by pyruvate-ferredoxin/flavodoxin oxidoreductase: nifJ.
(4) Enzyme N6-(dihydrolipoyl)lysine <=> Enzyme N6-(lipoyl)lysine. Enzyme N6-(dihydrolipoyl)lysine + NAD+ <=> Enzyme N6-(lipoyl)lysine + NADH + H+ (R07618, EC 1.8.1.4). Catalysed by dihydrolipoyl dehydrogenase: lpdA.

[Further reactions]
Pyruvate <=> Phosphoenolpyruvate. ATP + Pyruvate + Orthophosphate <=> AMP + Phosphoenolpyruvate + Diphosphate (R00206, EC 2.7.9.1). Catalysed by pyruvate, orthophosphate dikinase: C5Q96_03580.
Acetate <=> Acetyl-CoA. ATP + Acetate + CoA <=> ADP + Acetyl-CoA + Orthophosphate (R00229, EC 6.2.1.13). Catalysed by acetate---CoA ligase (ADP-forming) subunit alpha: C5Q96_04080.
Acetyl-CoA => Malonyl-CoA. ATP + Acetyl-CoA + HCO3- <=> ADP + Orthophosphate + Malonyl-CoA (R00742, EC 6.4.1.2). Catalysed by acetyl-CoA carboxylase, biotin carboxylase subunit: C5Q96_01020; acetyl-CoA carboxylase carboxyl transferase subunit alpha: C5Q96_01030; acetyl-CoA carboxylase carboxyl transferase subunit beta: accD (C5Q96_01025); acetyl-CoA carboxylase biotin carboxyl carrier protein: accB (C5Q96_01015).
(S)-Malate <=> Fumarate. (S)-Malate <=> Fumarate + H2O (R01082, EC 4.2.1.2). Catalysed by fumarate hydratase, class II: fumC (C5Q96_05870).
(S)-Malate => (S)-Lactate. (S)-Malate <=> (S)-Lactate + CO2 (R11074, EC 4.1.1.101). Catalysed by malolactic enzyme: C5Q96_05385.
(R)-S-Lactoylglutathione => (R)-Lactate. (R)-S-Lactoylglutathione + H2O <=> Glutathione + (R)-Lactate (R01736, EC 3.1.2.6). Catalysed by hydroxyacylglutathione hydrolase: C5Q96_02730.
(R)-S-Lactoylglutathione <=> Methylglyoxal. (R)-S-Lactoylglutathione <=> Glutathione + Methylglyoxal (R02530, EC 4.4.1.5). Catalysed by lactoylglutathione lyase: C5Q96_01545.

[Modules complete in this genome]
Pyruvate oxidation, pyruvate => acetyl-CoA (M00307)
